Redox Metabolism in Nocardioides alkalitolerans DSM 16699
Subsystem of EMBL GEMs Nocardioides alkalitolerans DSM 16699, a genome-scale metabolic model of Nocardioides alkalitolerans DSM 16699. It holds 6 reactions and 7 genes.
The model file names no subsystems; reactions are grouped by the subsystem or pathway that their identifiers have in BiGG, VMH, KEGG or MetaCyc, so a group may be only a fragment of its pathway.

1. BMNMSHS
   Mycothiol (reduced) + Bimane => 2 H+ + Bimane conjugated mycothiol (mtb)  (cytosol)

2. Cys-1D-myo-inositol 2-deoxy-D-glucopyranoside synthase
   ATP + L-Cysteine + 1D-myo-inositol 2-deoxy-D-glucopyranoside => AMP + 2 H+ + Diphosphate + Cys-1D-myo-inositol 2-deoxy-D-glucopyranoside  (cytosol)
   Genes: WP_028473116.1

3. MYCTR
   NADP+ + 2 Mycothiol (reduced) <=> H+ + NADPH + Mycothiol (oxidized - dimer)  (cytosol)
   Genes: WP_028471994.1

4. MYCTR2
   Oxidized glutathione + 2 Mycothiol (reduced) <=> 2 Reduced glutathione + Mycothiol (oxidized - dimer)  (cytosol)
   Genes: WP_028471994.1

5. Peroxidase (multiple substrates), EC 1.11.1.7
   Hydrogen peroxide + Methanol => Formaldehyde + 2 H2O  (cytosol)
   Genes: WP_084541092.1

6. Aldehyde dehydrogenase  formaldehyde  NAD, EC 1.2.1.46
   Formaldehyde + H2O + NAD+ => Formate + 2 H+ + NADH  (cytosol)
   Genes: WP_028472526.1 or WP_028473080.1 or WP_028473261.1 or WP_028474863.1